Degradation of flavonoids - Paenibacillus urinalis
KEGG pathway pui00946
Organism: Paenibacillus urinalis (Prokaryotes > Bacteria > Bacilli > Paenibacillus)
Derived from the reference map by orthology, which does not show that the pathway is active here.
Class: Metabolism > Biosynthesis of other secondary metabolites

[Reactions]
  Daidzin => Daidzein. Daidzin + H2O <=> Daidzein + beta-D-Glucose (R13051, EC 3.2.1.21). Catalysed by beta-glucosidase: PUW25_01090, PUW25_04625, PUW25_24995; beta-glucosidase: PUW25_21665.
  Genistin => Genistein. Genistin + H2O <=> Genistein + beta-D-Glucose (R13052, EC 3.2.1.21). Catalysed by beta-glucosidase: PUW25_01090, PUW25_04625, PUW25_24995; beta-glucosidase: PUW25_21665.
  Rutin => Isoquercitrin. Rutin + H2O <=> Isoquercitrin + beta-L-Rhamnose (R13063, EC 3.2.1.40). Catalysed by alpha-L-rhamnosidase: PUW25_14555.
  Isoquercitrin => Quercetin. Isoquercitrin + H2O <=> Quercetin + beta-D-Glucose (R13065, EC 3.2.1.21). Catalysed by beta-glucosidase: PUW25_01090, PUW25_04625, PUW25_24995; beta-glucosidase: PUW25_21665.
  Naringin => Naringenin 7-O-beta-D-glucoside. Naringin + H2O <=> Naringenin 7-O-beta-D-glucoside + beta-L-Rhamnose (R13064, EC 3.2.1.40). Catalysed by alpha-L-rhamnosidase: PUW25_14555.
  Naringenin 7-O-beta-D-glucoside => Naringenin. Naringenin 7-O-beta-D-glucoside + H2O <=> Naringenin + beta-D-Glucose (R13081, EC 3.2.1.21). Catalysed by beta-glucosidase: PUW25_01090, PUW25_04625, PUW25_24995; beta-glucosidase: PUW25_21665.
